Organism: Asparagus officinalis
Source: MapMan bin assignment (PLAZA 5.0)

Genes assigned to this bin (1):
- evm.TU.AsparagusV1_05.217.V1.1

MapMan bin: Redox homeostasis > thiol-based redox regulation > peroxiredoxin activities > 1-Cys peroxiredoxin (1-CysPrx)
Identifier: 10.4.2.3
Parent bin: Redox homeostasis > thiol-based redox regulation > peroxiredoxin activities
